AGORA2 Actinomyces hongkongensis HKU8: Fatty acid synthesis
Organism: Actinomyces hongkongensis HKU8
60 reactions and 6 genes.

- ATP + CoA + tetradecanoate (n-C14:0) => AMP + Diphosphate + Tetradecanoyl-CoA (n-C14:0CoA) in the cytosol. Fatty-Acid- Coenzyme A Ligase (Tetradecanoate) (EC 6.2.1.3), encoded by BH719_RS00095 or BH719_RS00185 or BH719_RS02030 or BH719_RS03990 or BH719_RS02600 or BH719_RS00190.
- ATP + CoA + Hexadecanoate (n-C16:0) => AMP + Palmitoyl-CoA (n-C16:0CoA) + Diphosphate in the cytosol. C160 Fatty Acid Activation (EC 6.2.1.3), encoded by BH719_RS02030 or BH719_RS00185 or BH719_RS00095 or BH719_RS03990 or BH719_RS00190 or BH719_RS02600.
- ATP + CoA + Hexadecenoate (n-C16:1) <=> AMP + Hexadecenoyl-CoA (n-C16:1CoA) + Diphosphate in the cytosol. Fatty-Acid- Coenzyme A Ligase (Hexadecenoate), encoded by BH719_RS00190 or BH719_RS02600 or BH719_RS03990 or BH719_RS02030 or BH719_RS00185 or BH719_RS00095.
- ATP + CoA + octadecanoate (n-C18:0) => AMP + Diphosphate + Stearoyl-CoA (n-C18:0CoA) in the cytosol. C180 Fatty Acid Activation (EC 6.2.1.3), encoded by BH719_RS03990 or BH719_RS00095 or BH719_RS00185 or BH719_RS02030 or BH719_RS02600 or BH719_RS00190.
- ATP + CoA + octadecenoate (n-C18:1) => AMP + Octadecenoyl-CoA (n-C18:1CoA) + Diphosphate in the cytosol. C181 Fatty Acid Activation (EC 6.2.1.3), encoded by BH719_RS03990 or BH719_RS02030 or BH719_RS00095 or BH719_RS00185 or BH719_RS00190 or BH719_RS02600.
- ATP + CoA + Fatty acid (Anteiso-C15:0) <=> fa4coa,Anteiso-C15:0 CoA Anteisopentadecanoyl-CoA + AMP + Diphosphate in the cytosol. fatty-acid--CoA ligase (ANTEISO15) (EC 6.2.1.3), encoded by BH719_RS00095 or BH719_RS00185 or BH719_RS02030 or BH719_RS03990 or BH719_RS02600 or BH719_RS00190.
- ATP + CoA + Fatty acid (Anteiso-C17:0) <=> fa12coa,Anteiso-C17:0 CoA Anteisoheptadecanoyl-CoA + AMP + Diphosphate in the cytosol. fatty-acid--CoA ligase (ANTEISO17) (EC 6.2.1.3), encoded by BH719_RS03990 or BH719_RS00095 or BH719_RS00185 or BH719_RS02030 or BH719_RS02600 or BH719_RS00190.
- ATP + CoA + Fatty acid (Iso-C14:0) <=> AMP + fa1coa,Iso-C14:0 CoA Isotetradecanoyl-CoA + Diphosphate in the cytosol. fatty-acid--CoA ligase (ISO14) (EC 6.2.1.3), encoded by BH719_RS03990 or BH719_RS02030 or BH719_RS00095 or BH719_RS00185 or BH719_RS00190 or BH719_RS02600.
- ATP + CoA + Fatty acid (Iso-C15:0) <=> AMP + fa3coa,Iso-C15:0 CoA Isopentadecanoyl-CoA + Diphosphate in the cytosol. fatty-acid--CoA ligase (ISO15) (EC 6.2.1.3), encoded by BH719_RS02600 or BH719_RS00190 or BH719_RS03990 or BH719_RS00095 or BH719_RS00185 or BH719_RS02030.
- ATP + CoA + Fatty acid (iso-C16:0) <=> AMP + fa6coa,Iso-C16:0 CoA Isohexadecanoyl-CoA + Diphosphate in the cytosol. fatty-acid--CoA ligase (ISO16) (EC 6.2.1.3), encoded by BH719_RS02600 or BH719_RS00190 or BH719_RS03990 or BH719_RS00185 or BH719_RS00095 or BH719_RS02030.
- ATP + CoA + Fatty acid (Iso-C17:0) <=> AMP + fa11coa, Iso-C17:0 CoA Isoheptadecanoyl-CoA + Diphosphate in the cytosol. fatty-acid--CoA ligase (ISO17) (EC 6.2.1.3), encoded by BH719_RS03990 or BH719_RS00185 or BH719_RS00095 or BH719_RS02030 or BH719_RS02600 or BH719_RS00190.
- 10-methyl-3-hydroxy-dodecanoyl-ACP => 10-methyl-trans-dodec-2-enoyl-ACP + H2O in the cytosol. 10-methyl-3-hydroxy-dodecanoyl-ACP hydro-lyase (EC 4.2.1.59), no gene assigned.
- 10-methyl-trans-dodec-2-enoyl-ACP + H+ + NADPH => 10-methyl-dodecanoyl-ACP + NADP+ in the cytosol. 10mtddec2eACP[c][e]:nad[c]P+ oxidoreductase (A-specific) (EC 1.3.1.10), no gene assigned.
- 10-methyl-dodecanoyl-ACP + H+ + Malonyl-[acyl-carrier protein] => 12-methyl-3-oxo-tetra-decanoyl-ACP + acyl carrier protein + CO2 in the cytosol. 10-methyl-dodecanoyl-ACPmalonyl-[acyl-carrier-protein] C-acyltransferase (decarboxylating) (EC 2.3.1.41), no gene assigned.
- 12-methyl-3-oxo-tetra-decanoyl-ACP + H+ + NADPH <=> 12-methyl-3-hydroxy-tetra-decanoyl-ACP + NADP+ in the cytosol. 12-methyl-3-oxo-tetra-decanoyl-ACPNADP+ oxidoreductase (EC 1.1.1.100), no gene assigned.
- 12-methyl-3-hydroxy-tetra-decanoyl-ACP => 12-methyl-trans-tetra-dec-2-enoyl-ACP + H2O in the cytosol. 12-methyl-3-hydroxy-tetra-decanoyl-ACP hydro-lyase (EC 4.2.1.59), no gene assigned.
- 12-methyl-trans-tetra-dec-2-enoyl-ACP + H+ + NADPH => 12-methyl-tetra-decanoyl-ACP + NADP+ in the cytosol. 12mtmrs2eACP[c][e]:nad[c]P+ oxidoreductase (A-specific) (EC 1.3.1.10), no gene assigned.
- 12-methyl-tetra-decanoyl-ACP + H+ + Malonyl-[acyl-carrier protein] => 14-methyl-3-oxo-hexa-decanoyl-ACP + acyl carrier protein + CO2 in the cytosol. 12-methyl-tetra-decanoyl-ACPmalonyl-[acyl-carrier-protein] C-acyltransferase (decarboxylating) (EC 2.3.1.41), no gene assigned.
- 14-methyl-3-oxo-hexa-decanoyl-ACP + H+ + NADPH <=> 14-methyl-3-hydroxy-hexa-decanoyl-ACP + NADP+ in the cytosol. 14-methyl-3-oxo-hexa-decanoyl-ACPNADP+ oxidoreductase (EC 1.1.1.100), no gene assigned.
- 14-methyl-3-hydroxy-hexa-decanoyl-ACP => 14-methyl-trans-hexa-dec-2-enoyl-ACP + H2O in the cytosol. 14-methyl-3-hydroxy-hexa-decanoyl-ACP hydro-lyase (EC 4.2.1.59), no gene assigned.
- 14-methyl-trans-hexa-dec-2-enoyl-ACP + H+ + NADPH => 14-methyl-hexa-decanoyl-ACP + NADP+ in the cytosol. 14mtpalm2eACP[c][e]:nad[c]P+ oxidoreductase (A-specific) (EC 1.3.1.10), no gene assigned.
- 7 acyl carrier protein + 7 CO2 + 8 H2O + 16 NADP+ + Octadecanoyl-ACP (n-C18:0ACP) => Acetoacetyl-ACP + 23 H+ + 7 Malonyl-[acyl-carrier protein] + 16 NADPH in the cytosol. Fatty acid biosynthesis (n-C18:0), reversed, no gene assigned.
- 11-methyl-dodecanoyl-ACP + H+ + Malonyl-[acyl-carrier protein] => 13-methyl-3-oxo-tetra-decanoyl-ACP + acyl carrier protein + CO2 in the cytosol. 11-methyl-dodecanoyl-ACPmalonyl-[acyl-carrier-protein] C-acyltransferase (decarboxylating) (EC 2.3.1.41), no gene assigned.
- 13-methyl-3-oxo-tetra-decanoyl-ACP + H+ + NADPH <=> 13-methyl-3-hydroxy-tetra-decanoyl-ACP + NADP+ in the cytosol. 13-methyl-3-oxo-tetra-decanoyl-ACPNADP+ oxidoreductase (EC 1.1.1.100), no gene assigned.
- 13-methyl-3-hydroxy-tetra-decanoyl-ACP => 13-methyl-trans-tetra-dec-2-enoyl-ACP + H2O in the cytosol. 13-methyl-3-hydroxy-tetra-decanoyl-ACP hydro-lyase (EC 4.2.1.59), no gene assigned.
- 13-methyl-trans-tetra-dec-2-enoyl-ACP + H+ + NADPH => 13-methyl-tetra-decanoyl-ACP + NADP+ in the cytosol. 13mtmrs2eACP[c][e]:nad[c]P+ oxidoreductase (A-specific) (EC 1.3.1.10), no gene assigned.
- 13-methyl-tetra-decanoyl-ACP + H+ + Malonyl-[acyl-carrier protein] => 15-methyl-3-oxo-hexa-decanoyl-ACP + acyl carrier protein + CO2 in the cytosol. 13-methyl-tetra-decanoyl-ACPmalonyl-[acyl-carrier-protein] C-acyltransferase (decarboxylating) (EC 2.3.1.41), no gene assigned.
- 15-methyl-3-oxo-hexa-decanoyl-ACP + H+ + NADPH <=> 15-methyl-3-hydroxy-hexa-decanoyl-ACP + NADP+ in the cytosol. 15-methyl-3-oxo-hexa-decanoyl-ACPNADP+ oxidoreductase (EC 1.1.1.100), no gene assigned.
- 15-methyl-3-hydroxy-hexa-decanoyl-ACP => 15-methyl-trans-hexa-dec-2-enoyl-ACP + H2O in the cytosol. 15-methyl-3-hydroxy-hexa-decanoyl-ACP hydro-lyase (EC 4.2.1.59), no gene assigned.
- 15-methyl-trans-hexa-dec-2-enoyl-ACP + H+ + NADPH => 15-methyl-hexa-decanoyl-ACP + NADP+ in the cytosol. 15mtpalm2eACP[c][e]:nad[c]P+ oxidoreductase (A-specific) (EC 1.3.1.10), no gene assigned.
- 3-methylbutanoyl-ACP,isovaleryl-ACP + H+ + Malonyl-[acyl-carrier protein] => 5-methyl-3-oxo-hexanoyl-ACP + acyl carrier protein + CO2 in the cytosol. 3-methylbutanoyl-ACPmalonyl-[acyl-carrier-protein] C-acyltransferase (decarboxylating) (EC 2.3.1.41), no gene assigned.
- 5-methyl-3-oxo-hexanoyl-ACP + H+ + NADPH <=> 5-methyl-3-hydroxy-hexanoyl-ACP + NADP+ in the cytosol. 5-methyl-3-oxo-hexanoyl-ACPNADP+ oxidoreductase (EC 1.1.1.100), no gene assigned.
- 5-methyl-3-hydroxy-hexanoyl-ACP => 5-methyl-trans-hex-2-enoyl-ACP + H2O in the cytosol. 5-methyl-3-hydroxy-hexanoyl-ACP hydro-lyase (EC 4.2.1.59), no gene assigned.
- 5-methyl-trans-hex-2-enoyl-ACP + H+ + NADPH => 5-methyl-hexanoyl-ACP + NADP+ in the cytosol. 5mthex2eACP[c][e]:nad[c]P+ oxidoreductase (A-specific) (EC 1.3.1.10), no gene assigned.
- 5-methyl-hexanoyl-ACP + H+ + Malonyl-[acyl-carrier protein] => 7-methyl-3-oxo-octanoyl-ACP + acyl carrier protein + CO2 in the cytosol. 5-methyl-hexanoyl-ACPmalonyl-[acyl-carrier-protein] C-acyltransferase (decarboxylating) (EC 2.3.1.41), no gene assigned.
- 7-methyl-3-oxo-octanoyl-ACP + H+ + NADPH <=> 7-methyl-3-hydroxy-octanoyl-ACP + NADP+ in the cytosol. 7-methyl-3-oxo-octanoyl-ACPNADP+ oxidoreductase (EC 1.1.1.100), no gene assigned.
- 7-methyl-3-hydroxy-octanoyl-ACP => 7-methyl-trans-oct-2-enoyl-ACP + H2O in the cytosol. 7-methyl-3-hydroxy-octanoyl-ACP hydro-lyase (EC 4.2.1.59), no gene assigned.
- 7-methyl-trans-oct-2-enoyl-ACP + H+ + NADPH => 7-methyl-octanoyl-ACP + NADP+ in the cytosol. 7mtoct2eACP[c][e]:nad[c]P+ oxidoreductase (A-specific) (EC 1.3.1.10), no gene assigned.
- 7-methyl-octanoyl-ACP + H+ + Malonyl-[acyl-carrier protein] => 9-methyl-3-oxo-decanoyl-ACP + acyl carrier protein + CO2 in the cytosol. 7-methyl-octanoyl-ACPmalonyl-[acyl-carrier-protein] C-acyltransferase (decarboxylating) (EC 2.3.1.41), no gene assigned.
- 9-methyl-3-oxo-decanoyl-ACP + H+ + NADPH <=> 9-methyl-3-hydroxy-decanoyl-ACP + NADP+ in the cytosol. 9-methyl-3-oxo-decanoyl-ACPNADP+ oxidoreductase (EC 1.1.1.100), no gene assigned.
- 9-methyl-3-hydroxy-decanoyl-ACP => 9-methyl-trans-dec-2-enoyl-ACP + H2O in the cytosol. 9-methyl-3-hydroxy-decanoyl-ACP hydro-lyase (EC 4.2.1.59), no gene assigned.
- 9-methyl-trans-dec-2-enoyl-ACP + H+ + NADPH => 9-methyl-decanoyl-ACP + NADP+ in the cytosol. 9mtdec2eACP[c][e]:nad[c]P+ oxidoreductase (A-specific (EC 1.3.1.10), no gene assigned.
- 9-methyl-decanoyl-ACP + H+ + Malonyl-[acyl-carrier protein] => 11-methyl-3-oxo-dodecanoyl-ACP + acyl carrier protein + CO2 in the cytosol. 9-methyl-decanoyl-ACPmalonyl-[acyl-carrier-protein] C-acyltransferase (decarboxylating) (EC 2.3.1.41), no gene assigned.
- 11-methyl-3-oxo-dodecanoyl-ACP + H+ + NADPH <=> 11-methyl-3-hydroxy-dodecanoyl-ACP + NADP+ in the cytosol. 11-methyl-3-oxo-dodecanoyl-ACPNADP+ oxidoreductase (EC 1.1.1.100), no gene assigned.
- 11-methyl-3-hydroxy-dodecanoyl-ACP => 11-methyl-trans-dodec-2-enoyl-ACP + H2O in the cytosol. 11-methyl-3-hydroxy-dodecanoyl-ACP hydro-lyase (EC 4.2.1.59), no gene assigned.
- 11-methyl-trans-dodec-2-enoyl-ACP + H+ + NADPH => 11-methyl-dodecanoyl-ACP + NADP+ in the cytosol. 11mtddec2eACP[c][e]:nad[c]P+ oxidoreductase (A-specific) (EC 1.3.1.10), no gene assigned.
- 2-methylbutanoyl-ACP,2-methylbutyryl-ACP + H+ + Malonyl-[acyl-carrier protein] => 4-methyl-3-oxo-hexanoyl-ACP + acyl carrier protein + CO2 in the cytosol. 4-methyl-3-oxo-hexanoyl-ACPmalonyl-[acyl-carrier-protein] C-acyltransferase (decarboxylating) (EC 2.3.1.41), no gene assigned.
- 4-methyl-3-oxo-hexanoyl-ACP + H+ + NADPH <=> 4-methyl-3-hydroxy-hexanoyl-ACP + NADP+ in the cytosol. 4-methyl-3-oxo-hexanoyl-ACPNADP+ oxidoreductase (EC 1.1.1.100), no gene assigned.
- 4-methyl-3-hydroxy-hexanoyl-ACP => 4-methyl-trans-hex-2-enoyl-ACP + H2O in the cytosol. 4-methyl-3-hydroxy-hexanoyl-ACP hydro-lyase (EC 4.2.1.59), no gene assigned.
- 4-methyl-trans-hex-2-enoyl-ACP + H+ + NADPH => 4-methyl-hexanoyl-ACP + NADP+ in the cytosol. 4mthex2eACP[c][e]:nad[c]P+ oxidoreductase (A-specific) (EC 1.3.1.10), no gene assigned.
- 4-methyl-hexanoyl-ACP + H+ + Malonyl-[acyl-carrier protein] => 6-methyl-3-oxo-octanoyl-ACP + acyl carrier protein + CO2 in the cytosol. 4-methyl-hexanoyl-ACPmalonyl-[acyl-carrier-protein] C-acyltransferase (decarboxylating) (EC 2.3.1.41), no gene assigned.
- 6-methyl-3-oxo-octanoyl-ACP + H+ + NADPH <=> 6-methyl-3-hydroxy-octanoyl-ACP + NADP+ in the cytosol. 6-methyl-3-oxo-octanoyl-ACPNADP+ oxidoreductase (EC 1.1.1.100), no gene assigned.
- 6-methyl-3-hydroxy-octanoyl-ACP => 6-methyl-trans-oct-2-enoyl-ACP + H2O in the cytosol. 6-methyl-3-hydroxy-octanoyl-ACP hydro-lyase (EC 4.2.1.59), no gene assigned.
- 6-methyl-trans-oct-2-enoyl-ACP + H+ + NADPH => 6-methyl-octanoyl-ACP + NADP+ in the cytosol. 6mtoct2eACP[c][e]:nad[c]P+ oxidoreductase (A-specific) (EC 1.3.1.10), no gene assigned.
- 6-methyl-octanoyl-ACP + H+ + Malonyl-[acyl-carrier protein] => 8-methyl-3-oxo-decanoyl-ACP + acyl carrier protein + CO2 in the cytosol. 6-methyl-octanoyl-ACPmalonyl-[acyl-carrier-protein] C-acyltransferase (decarboxylating) (EC 2.3.1.41), no gene assigned.
- 8-methyl-3-oxo-decanoyl-ACP + H+ + NADPH <=> 8-methyl-3-hydroxy-decanoyl-ACP + NADP+ in the cytosol. 8-methyl-3-oxo-decanoyl-ACPNADP+ oxidoreductase (EC 1.1.1.100), no gene assigned.
- 8-methyl-3-hydroxy-decanoyl-ACP => 8-methyl-trans-dec-2-enoyl-ACP + H2O in the cytosol. 8-methyl-3-hydroxy-decanoyl-ACP hydro-lyase (EC 4.2.1.59), no gene assigned.
- 8-methyl-trans-dec-2-enoyl-ACP + H+ + NADPH => 8-methyl-decanoyl-ACP + NADP+ in the cytosol. 8mtdec2eACP[c][e]:nad[c]P+ oxidoreductase (A-specific) (EC 1.3.1.10), no gene assigned.
- 8-methyl-decanoyl-ACP + H+ + Malonyl-[acyl-carrier protein] => 10-methyl-3-oxo-dodecanoyl-ACP + acyl carrier protein + CO2 in the cytosol. 8-methyl-decanoyl-ACPmalonyl-[acyl-carrier-protein] C-acyltransferase (decarboxylating) (EC 2.3.1.41), no gene assigned.
- 10-methyl-3-oxo-dodecanoyl-ACP + H+ + NADPH <=> 10-methyl-3-hydroxy-dodecanoyl-ACP + NADP+ in the cytosol. 10-methyl-3-oxo-dodecanoyl-ACPNADP+ oxidoreductase (EC 1.1.1.100), no gene assigned.